Pathway: Streptomycin biosynthesis - Lysobacter yananisis
KEGG pathway lya00521
Organism: Lysobacter yananisis (Prokaryotes > Bacteria > other Gammaproteobacteria > Lysobacter)
Derived from the reference map by orthology, which does not show that the pathway is active here.
Class: Metabolism > Biosynthesis of other secondary metabolites

## dTDP-L-Rha biosynthesis, Glc-1P => dTDP-L-Rha (module M00793, complete in this genome)
(1) D-Glucose 1-phosphate => dTDP-glucose. dTTP + D-Glucose 1-phosphate <=> Diphosphate + dTDP-glucose (R02328, EC 2.7.7.24). Catalysed by glucose-1-phosphate thymidylyltransferase: rfbA (RDV84_14570).
(2) dTDP-glucose => dTDP-4-oxo-6-deoxy-D-glucose. dTDP-glucose <=> dTDP-4-oxo-6-deoxy-D-glucose + H2O (R06513, EC 4.2.1.46). Catalysed by dTDP-glucose 4,6-dehydratase: rfbB (RDV84_14565).
(3) dTDP-4-oxo-6-deoxy-D-glucose <=> dTDP-4-dehydro-beta-L-rhamnose (R06514, EC 5.1.3.13). Catalysed by dTDP-4-dehydrorhamnose 3,5-epimerase: rfbC (RDV84_14575).
(4) dTDP-4-dehydro-beta-L-rhamnose => dTDP-L-rhamnose. dTDP-L-rhamnose + NADP+ <=> dTDP-4-dehydro-beta-L-rhamnose + NADPH + H+ (R02777, EC 1.1.1.133). Catalysed by dTDP-4-dehydrorhamnose reductase: rfbD (RDV84_14580).

## Further reactions
  D-Glucose 1-phosphate <=> D-Glucose 6-phosphate (R08639, EC 5.4.2.2). Catalysed by phosphomannomutase / phosphoglucomutase: RDV84_05345.
  1D-myo-Inositol 3-phosphate => myo-Inositol. 1D-myo-Inositol 3-phosphate + H2O <=> myo-Inositol + Orthophosphate (R01187, EC 3.1.3.25). Catalysed by myo-inositol-1(or 4)-monophosphatase: RDV84_15215.
  D-Glucose => D-Glucose 6-phosphate. ATP + D-Glucose <=> ADP + D-Glucose 6-phosphate (R00299, EC 2.7.1.2). Catalysed by glucokinase: RDV84_07700, glk (RDV84_14490), glk (RDV84_18535).

## Modules complete in this genome
  dTDP-L-Rha biosynthesis, Glc-1P => dTDP-L-Rha (M00793)
